Organism: Roseovarius lutimaris. Proteins placed by automatic annotation (unreviewed entries).

Sub-pathway: phenylpyruvate from prephenate
Step 1 of 1: prephenate dehydratase (EC 4.2.1.51). Genes: SAMN04487859_11153 (A0A1I5CXJ7)
  prephenate + H(+) = 3-phenylpyruvate + CO2 + H2O [RHEA:21648]

Pathway: L-phenylalanine biosynthesis (amino-acid biosynthesis) in Roseovarius lutimaris.
